AGORA2 Roseomonas cervicalis ATCC 49957: Beta-alanine metabolism
Organism: Roseomonas cervicalis ATCC 49957
4 reactions and 5 genes.

reaction | equation | compartment | EC | gene rule | PMID
Aminobutyraldehyde Dehydrogenase | 4-Aminobutanal + H2O + NAD+ → 4-Aminobutanoate + 2 H+ + NADH | cytosol | 1.2.1.-, 1.2.1.19, 1.2.1.3 | HMPREF0731_RS18155 or HMPREF0731_RS10570 or HMPREF0731_RS03770 | -
4-Aminobutyraldehyde:nad[c]+ oxidoreductase | 4-Aminobutanal + H2O + NADP+ ⇌ 4-Aminobutanoate + 2 H+ + NADPH | cytosol | 1.2.1.3 | HMPREF0731_RS18155 or HMPREF0731_RS03770 or HMPREF0731_RS10570 | -
Beta-Aminopropion Aldehyde:NAD+ Oxidoreductase | beta-Aminopropion aldehyde + H2O + NAD+ → beta-alanine + 2 H+ + NADH | cytosol | - | HMPREF0731_RS18155 or HMPREF0731_RS10570 or HMPREF0731_RS03770 | -
B-alanine-pyruvate aminotransferase | beta-alanine + Pyruvate ⇌ L-alanine + 3-oxopropanoate | cytosol | 2.6.1.18 | HMPREF0731_RS15420 or HMPREF0731_RS14150 | -

Genes: HMPREF0731_RS18155, HMPREF0731_RS10570, HMPREF0731_RS03770, HMPREF0731_RS15420, HMPREF0731_RS14150